Peptidoglycan biosynthesis in Roseivivax isoporae LMG 25204

Class: Cell wall biogenesis. Proteins placed by automatic annotation (unreviewed entries).

Member: D-alanine--D-alanine ligase (EC 6.3.2.4). Genes: ddl (RISW2_08870, X7F809)
  2 D-alanine + ATP = D-alanyl-D-alanine + ADP + phosphate + H(+) [RHEA:11224]
Member: UDP-N-acetylmuramate dehydrogenase (EC 1.3.1.98). Genes: murB (RISW2_08865, X7F636)
  UDP-N-acetyl-alpha-D-muramate + NADP(+) = UDP-N-acetyl-3-O-(1-carboxyvinyl)-alpha-D-glucosamine + NADPH + H(+) [RHEA:12248]
Member: glutamate racemase (EC 5.1.1.3). Genes: murI (RISW2_21430, X7FAI2)
  L-glutamate = D-glutamate [RHEA:12813]
Member: UDP-N-acetylmuramoyl-L-alanine--D-glutamate ligase (EC 6.3.2.9). Genes: murD (RISW2_19090, X7F3X4)
  UDP-N-acetyl-alpha-D-muramoyl-L-alanine + D-glutamate + ATP = UDP-N-acetyl-alpha-D-muramoyl-L-alanyl-D-glutamate + ADP + phosphate + H(+) [RHEA:16429]
Member: UDP-N-acetylglucosamine 1-carboxyvinyltransferase (EC 2.5.1.7). Genes: murA (RISW2_16490, X7F4Z9)
  phosphoenolpyruvate + UDP-N-acetyl-alpha-D-glucosamine = UDP-N-acetyl-3-O-(1-carboxyvinyl)-alpha-D-glucosamine + phosphate [RHEA:18681]
Member: UDP-N-acetylmuramate--L-alanine ligase (EC 6.3.2.8). Genes: murC (RISW2_08850, X7F5Y2)
  UDP-N-acetyl-alpha-D-muramate + L-alanine + ATP = UDP-N-acetyl-alpha-D-muramoyl-L-alanine + ADP + phosphate + H(+) [RHEA:23372]
Member: UDP-N-acetylmuramoyl-L-alanyl-D-glutamate--2,6-diaminopimelate ligase (EC 6.3.2.13). Genes: murE (RISW2_19110, X7F1Z1)
  UDP-N-acetyl-alpha-D-muramoyl-L-alanyl-D-glutamate + meso-2,6-diaminopimelate + ATP = UDP-N-acetyl-alpha-D-muramoyl-L-alanyl-gamma-D-glutamyl-meso-2,6-diaminopimelate + ADP + phosphate + H(+) [RHEA:23676]
Member: peptidoglycan glycosyltransferase (EC 2.4.99.28). Genes: RISW2_10395 (X7F564), RISW2_02725 (X7F8I2), mtgA (RISW2_12460, X7FCD5), mrdB (RISW2_12510, X7FCE6)
  [GlcNAc-(1->4)-Mur2Ac(oyl-L-Ala-gamma-D-Glu-L-Lys-D-Ala-D-Ala)](n)-di-trans,octa-cis-undecaprenyl diphosphate + beta-D-GlcNAc-(1->4)-Mur2Ac(oyl-L-Ala-gamma-D-Glu-L-Lys-D-Ala-D-Ala)-di-trans,octa-cis-undecaprenyl diphosphate = [GlcNAc-(1->4)-Mur2Ac(oyl-L-Ala-gamma-D-Glu-L-Lys-D-Ala-D-Ala)](n+1)-di-trans,octa-cis-undecaprenyl diphosphate + di-trans,octa-cis-undecaprenyl diphosphate + H(+) [RHEA:23708]
Member: UDP-N-acetylmuramoyl-tripeptide--D-alanyl-D-alanine ligase (EC 6.3.2.10). Genes: murF (RISW2_19105, X7F403)
  D-alanyl-D-alanine + UDP-N-acetyl-alpha-D-muramoyl-L-alanyl-gamma-D-glutamyl-meso-2,6-diaminopimelate + ATP = UDP-N-acetyl-alpha-D-muramoyl-L-alanyl-gamma-D-glutamyl-meso-2,6-diaminopimeloyl-D-alanyl-D-alanine + ADP + phosphate + H(+) [RHEA:28374]
Member: phospho-N-acetylmuramoyl-pentapeptide-transferase (EC 2.7.8.13). Genes: mraY (RISW2_19100, X7F228)
  UDP-N-acetyl-alpha-D-muramoyl-L-alanyl-gamma-D-glutamyl-meso-2,6-diaminopimeloyl-D-alanyl-D-alanine + di-trans,octa-cis-undecaprenyl phosphate = di-trans,octa-cis-undecaprenyl diphospho-N-acetyl-alpha-D-muramoyl-L-alanyl-D-glutamyl-meso-2,6-diaminopimeloyl-D-alanyl-D-alanine + UMP [RHEA:28386]
Member: undecaprenyldiphospho-muramoylpentapeptide beta-N-acetylglucosaminyltransferase (EC 2.4.1.227). Genes: murG (RISW2_08845, X7F805)
  di-trans,octa-cis-undecaprenyl diphospho-N-acetyl-alpha-D-muramoyl-L-alanyl-D-glutamyl-meso-2,6-diaminopimeloyl-D-alanyl-D-alanine + UDP-N-acetyl-alpha-D-glucosamine = di-trans,octa-cis-undecaprenyl diphospho-[N-acetyl-alpha-D-glucosaminyl-(1->4)]-N-acetyl-alpha-D-muramoyl-L-alanyl-D-glutamyl-meso-2,6-diaminopimeloyl-D-alanyl-D-alanine + UDP + H(+) [RHEA:31227]
Other members. Genes: murJ (RISW2_21960, X7F1H0), RISW2_16970 (X7F2Q4), RISW2_16960 (X7F2V6), RISW2_15415 (X7F304), RISW2_19190 (X7F3W3), RISW2_11925 (X7F6D6), RISW2_05655 (X7F6R0), RISW2_21535 (X7FAK7), RISW2_22315 (X7FC04), RISW2_20975 (X7FCE8), RISW2_19885 (X7FCY1), murJ (RISW2_00775, X7FDR4)
